Lipoprotein biosynthesis (N-acyl transfer) in Burkholderia vietnamiensis G4

Class: Protein modification. Proteins placed by automatic annotation (unreviewed entries).

Member: apolipoprotein N-acyltransferase (EC 2.3.1.269). Genes: lnt (Bcep1808_2800, A4JHN8)
  N-terminal S-1,2-diacyl-sn-glyceryl-L-cysteinyl-[lipoprotein] + a glycerophospholipid = N-acyl-S-1,2-diacyl-sn-glyceryl-L-cysteinyl-[lipoprotein] + a 2-acyl-sn-glycero-3-phospholipid + H(+) [RHEA:48228]
